Aldosterone synthesis and secretion - Peromyscus maniculatus bairdii (prairie deer mouse)
KEGG pathway pmav04925
Organism: Peromyscus maniculatus bairdii (prairie deer mouse) (Eukaryotes > Animals > Mammals > Rodents)
Genes are placed on KEGG's reference pathway by orthology. The organism may not use every step.
Only part of this genome's gene assignments is listed here.
Class: Organismal Systems > Endocrine system

[Interactions and regulation (reference wiring, genes placed by orthology)]
Agt activates Agtr1/102915006 [AGTR1].
Agtr1/102915006 [AGTR1] activates Gnaq/Gna11.
Gnaq/Gna11 activates Plcb3 group (Plcb3, Plcb2, Plcb4, Plcb1).
Plcb3 group activates D-myo-Inositol 1,4,5-trisphosphate and Diacylglycerol.
Plcb3 group indirectly inhibits Kcnk3.
D-myo-Inositol 1,4,5-trisphosphate activates Itpr1/Itpr2.
Diacylglycerol activates Prkca group (Prkca, Prkcb, Prkcg, Prkce).
Prkca group acts indirectly on Prkd1/Prkd3/Prkd2 (phosphorylation).
Prkd1/Prkd3/Prkd2 activates the complex of Atf1 + Creb1 group (Creb1, Atf2, Atf4, Creb3l2, Creb3l1, Creb3, Creb3l3, Creb3l4, Creb5, Atf6b) by phosphorylation.
Calcium cation activates Calm3 group (Calm3, Calm1, Calm2, Calml4, 102911961 [CALM], 102913850 [CALM]).
Calm3 group activates Camk1g group (Camk1g, Camk1, Camk1d, Camk2a, Camk2d, Camk2b, Camk2g, Camk4).
Camk1g group activates the complex of Atf1 + Creb1 group by phosphorylation.
Nr4a2 induces expression of Star.
Nr4a1 induces expression of Star.
Creb1 group induces expression of Star.
Nppa activates Npr1.
Npr1 activates 3',5'-Cyclic GMP.
3',5'-Cyclic GMP activates Pde2a.
Adcy1 group (Adcy1, Adcy2, Adcy3, Adcy4, Adcy5, Adcy6, Adcy7, Adcy8, Adcy9) activates 3',5'-Cyclic AMP.
3',5'-Cyclic AMP activates Prkaca/Prkacb.
Prkaca/Prkacb activates the complex of Atf1 + Creb1 group by phosphorylation.

[Genes]
Cyp11a1 (102905324): cholesterol monooxygenase (side-chain-cleaving) [K00498; EC 1.14.15.6]
Cyp21a2 (102917617): steroid 21-monooxygenase [K00513; EC 1.14.14.16]
Atp1a2 (102904591): sodium/potassium-transporting ATPase subunit alpha-2 [K01539; EC 7.2.2.13]
Atp1a4 (102905089): sodium/potassium-transporting ATPase subunit alpha-4 [K01539; EC 7.2.2.13]
Atp1a3 (102915193): sodium/potassium-transporting ATPase subunit alpha-3 isoform X2 [K01539; EC 7.2.2.13]
Atp1a1 (102919622): sodium/potassium-transporting ATPase subunit alpha-1 [K01539; EC 7.2.2.13]
Atp1b1 (102913570): sodium/potassium-transporting ATPase subunit beta-1 [K01540]
Atp1b2 (102921702): sodium/potassium-transporting ATPase subunit beta-2 [K01540]
Atp1b4 (102925384): protein ATP1B4 [K01540]
Calm3 (102902744): (RefSeq) calmodulin-3 [K02183]
Calm1 (102911036): (RefSeq) calmodulin-1 [K02183]
102911961: calmodulin-like protein 3 [K02183]
102913850: uncharacterized protein LOC102913850 [K02183]
Calm2 (102921473): (RefSeq) calmodulin-2 isoform X3 [K02183]
Calml4 (102928178): (RefSeq) calmodulin-like protein 4 isoform X2 [K02183]
Prkca (102912068): (RefSeq) protein kinase C alpha type isoform X1 [K02677; EC 2.7.11.13]
Agtr1 (102911541): angiotensin II receptor type 1 [K04166]
102915006: angiotensin II receptor type 1 [K04166]
Prkaca (102906259): (RefSeq) cAMP-dependent protein kinase catalytic subunit alpha isoform X1 [K04345; EC 2.7.11.11]
Prkacb (102911827): (RefSeq) cAMP-dependent protein kinase catalytic subunit beta isoform X1 [K04345; EC 2.7.11.11]
Atf4 (102903203): cyclic AMP-dependent transcription factor ATF-4 [K04374]
Atf2 (102910820): cyclic AMP-dependent transcription factor ATF-2 [K04450]
Nr4a1 (102925902): nuclear receptor subfamily 4 group A member 1 [K04465]
Camk2a (102913726): (RefSeq) calcium\/calmodulin-dependent protein kinase type II subunit alpha isoform X1 [K04515; EC 2.7.11.17]
Camk2d (102914572): (RefSeq) calcium\/calmodulin-dependent protein kinase type II subunit delta isoform X2 [K04515; EC 2.7.11.17]
Camk2b (102927777): (RefSeq) calcium\/calmodulin-dependent protein kinase type II subunit beta isoform X1 [K04515; EC 2.7.11.17]
Camk2g (102928335): (RefSeq) calcium\/calmodulin-dependent protein kinase type II subunit gamma isoform X33 [K04515; EC 2.7.11.17]
Gnaq (102910077): guanine nucleotide-binding protein G(q) subunit alpha [K04634]
Gna11 (143270227): guanine nucleotide-binding protein subunit alpha-11 [K04635]
Cacna1c (102912159): voltage-dependent calcium channel L type alpha-1C [K04850]
Cacna1d (102927026): voltage-dependent calcium channel L type alpha-1D [K04851]
Cacna1f (102915537): voltage-dependent calcium channel L type alpha-1F [K04853]
Cacna1g (102918119): voltage-dependent calcium channel T type alpha-1G [K04854]
Cacna1h (102915258): voltage-dependent calcium channel T type alpha-1H [K04855]
Cacna1i (102903807): voltage-dependent calcium channel T type alpha-1I [K04856]
Cacna1s (102910259): voltage-dependent calcium channel L type alpha-1S [K04857]
Kcnk3 (102908725): potassium channel subfamily K member 3 [K04914]
Itpr1 (102906226): inositol 1,4,5-triphosphate receptor type 1 [K04958]
Itpr2 (102915286): inositol 1,4,5-triphosphate receptor type 2 [K04959]
Kcnj5 (102909455): potassium inwardly-rectifying channel subfamily J member 5 [K04999]
Pomc (102928137): proopiomelanocortin [K05228]
Atp2b2 (102904198): P-type Ca2+ transporter type 2B [K05850; EC 7.2.2.10]
Atp2b3 (102906977): P-type Ca2+ transporter type 2B [K05850; EC 7.2.2.10]
Atp2b1 (102908558): P-type Ca2+ transporter type 2B [K05850; EC 7.2.2.10]
Atp2b4 (102918011): P-type Ca2+ transporter type 2B [K05850; EC 7.2.2.10]
Plcb3 (102908345): phosphatidylinositol phospholipase C, beta [K05858; EC 3.1.4.11]
Plcb2 (102920318): phosphatidylinositol phospholipase C, beta [K05858; EC 3.1.4.11]
Plcb4 (102921461): phosphatidylinositol phospholipase C, beta [K05858; EC 3.1.4.11]
Plcb1 (102921769): phosphatidylinositol phospholipase C, beta [K05858; EC 3.1.4.11]
Camk4 (102902995): (RefSeq) calcium\/calmodulin-dependent protein kinase type IV isoform X1 [K05869; EC 2.7.11.17]
Creb1 (102909153): cyclic AMP-responsive element-binding protein 1 [K05870]
Prkd1 (102917722): (RefSeq) serine\/threonine-protein kinase D1 isoform X1 [K06070; EC 2.7.11.13]
Prkd3 (102924474): (RefSeq) serine\/threonine-protein kinase D3 [K06070; EC 2.7.11.13]
Prkd2 (102928261): (RefSeq) serine\/threonine-protein kinase D2 [K06070; EC 2.7.11.13]
Lipe (102907366): hormone-sensitive lipase [K07188; EC 3.1.1.79]
Adcy1 (102907490): adenylate cyclase 1 [K08041; EC 4.6.1.1]
Adcy2 (102910192): adenylate cyclase 2 [K08042; EC 4.6.1.1]
Adcy3 (102929035): adenylate cyclase 3 [K08043; EC 4.6.1.1]
Adcy4 (102916432): adenylate cyclase 4 [K08044; EC 4.6.1.1]
Adcy5 (102925762): adenylate cyclase 5 [K08045; EC 4.6.1.1]
Adcy6 (102911359): adenylate cyclase 6 [K08046; EC 4.6.1.1]
Adcy7 (102912717): adenylate cyclase 7 [K08047; EC 4.6.1.1]
Adcy8 (102916089): adenylate cyclase 8 [K08048; EC 4.6.1.1]
Adcy9 (102903436): adenylate cyclase 9 [K08049; EC 4.6.1.1]
Nr4a2 (102924703): nuclear receptor subfamily 4 group A member 2 [K08558]
Camk1g (102913533): (RefSeq) calcium\/calmodulin-dependent protein kinase type 1G [K08794; EC 2.7.11.17]
Camk1 (102922866): (RefSeq) calcium\/calmodulin-dependent protein kinase type 1 [K08794; EC 2.7.11.17]
Camk1d (102924604): (RefSeq) calcium\/calmodulin-dependent protein kinase type 1D isoform X1 [K08794; EC 2.7.11.17]
Creb5 (102923834): cyclic AMP-responsive element-binding protein 5 [K09047]
Creb3l2 (102916492): cyclic AMP-responsive element-binding protein 3 [K09048]
Creb3l1 (102917159): cyclic AMP-responsive element-binding protein 3 [K09048]
Creb3 (102918401): cyclic AMP-responsive element-binding protein 3 [K09048]
Creb3l3 (102919478): cyclic AMP-responsive element-binding protein 3 [K09048]
Creb3l4 (102925975): cyclic AMP-responsive element-binding protein 3 [K09048]
Atf6b (102908850): cyclic AMP-dependent transcription factor ATF-6 beta [K09049]
Atf1 (102906827): activating transcription factor 1 [K09053]
Agt (102926969): angiotensinogen [K09821]
Npr1 (102922973): (RefSeq) atrial natriuretic peptide receptor 1 [K12323; EC 4.6.1.2]
Nppa (102909839): natriuretic peptide A [K12334]
Dagla (102905960): sn1-specific diacylglycerol lipase [K13806; EC 3.1.1.116]
Daglb (102918692): sn1-specific diacylglycerol lipase [K13806; EC 3.1.1.116]
Scarb1 (102921078): scavenger receptor class B, member 1 [K13885]
143266687: calcium release-activated calcium channel protein 1 [K16056]
Star (102923328): steroidogenic acute regulatory protein, mitochondrial [K16931]
Prkce (102925292): (RefSeq) protein kinase C epsilon type isoform X1 [K18050; EC 2.7.11.13]
Pde2a (102916095): cGMP-dependent 3',5'-cyclic phosphodiesterase [K18283; EC 3.1.4.17]
Prkcb (102903918): (RefSeq) protein kinase C beta type isoform X2 [K19662; EC 2.7.11.13]
Prkcg (102916546): (RefSeq) protein kinase C gamma type isoform X1 [K19663; EC 2.7.11.13]
